A KEGG organism pathway
Organism: Trichothermofontia sichuanensis (Prokaryotes > Bacteria > Cyanobacteriota > Trichothermofontia)
Derived from the reference map by orthology, which does not show that the pathway is active here.

## Genes
* apcA (OOK60_00880): allophycocyanin subunit alpha [K02092]
* apcB (OOK60_00885): allophycocyanin subunit beta [K02093]
* OOK60_00890: phycobilisome linker polypeptide [K02094]
* OOK60_15650: allophycocyanin subunit alpha-B [K02095]
* OOK60_06075: phycobilisome rod-core linker polypeptide [K02096]
* apcB (OOK60_11650): allophycocyanin subunit beta [K02097]
* cpcA (OOK60_01890): phycocyanin subunit alpha [K02284]
* OOK60_01885: phycocyanin subunit beta [K02285]
* OOK60_01895: phycobilisome rod-core linker polypeptide [K02286]
* OOK60_01900: phycobilisome linker polypeptide [K02286]
* OOK60_01905: phycobilisome linker polypeptide [K02287]
* OOK60_01910: HEAT repeat domain-containing protein [K02288; EC 4.4.1.32]
* OOK60_01915: HEAT repeat domain-containing protein [K02289; EC 4.4.1.32]
* OOK60_01930: phycobilisome rod-core linker polypeptide [K02290]

The pathway described above: Photosynthesis - antenna proteins - Trichothermofontia sichuanensis
KEGG pathway tsz00196
Class: Metabolism > Energy metabolism

The chlorophyll-binding subunits of photosystems I and II are internal antenna light-harvesting proteins of oxygenic photosynthesis. The antenna proteins that exist in phycobilisomes in cyanobacteria and light-harvesting chlorophyll protein complexes in green plants act as peripheral antenna systems, enabling more efficient absorption of light energy.
